Organism: Nitratireductor aquibiodomus. Proteins placed by automatic annotation (unreviewed entries).

Sub-pathway: L-alanine and anthranilate from L-kynurenine
Step 1 of 1: kynureninase (EC 3.7.1.3). Genes: kynU (SAMN05216452_1449, A0A1H4JJS2)
  3-hydroxy-L-kynurenine + H2O = 3-hydroxyanthranilate + L-alanine + H(+) [RHEA:25143]
  L-kynurenine + H2O = anthranilate + L-alanine + H(+) [RHEA:16813]

Pathway: L-kynurenine degradation (amino-acid degradation) in Nitratireductor aquibiodomus.
